One subsystem of EMBL GEMs Xanthomonas fragariae, a genome-scale metabolic model of Xanthomonas fragariae: 41 reactions and 24 genes.
The model file names no subsystems; reactions are grouped by the subsystem or pathway that their identifiers have in BiGG, VMH, KEGG or MetaCyc, so a group may be only a fragment of its pathway.

reaction | equation | compartment | EC | gene rule | PMID
4 aminobutyrate reversible transport in via proton symport | 4-Aminobutanoate [extracellular space] + H+ [extracellular space] ⇌ 4-Aminobutanoate [cytosol] + H+ [cytosol] | several | - | PD885_RS04970 | -
Acetaldehyde reversible transport | Acetaldehyde [extracellular space] ⇌ Acetaldehyde [cytosol] | several | - | none (spontaneous) | -
2 oxoglutarate reversible transport via symport | 2-Oxoglutarate [extracellular space] + H+ [extracellular space] ⇌ 2-Oxoglutarate [cytosol] + H+ [cytosol] | several | - | PD885_RS19610 | -
L alanine reversible transport via proton symport | L-Alanine [extracellular space] + H+ [extracellular space] ⇌ L-Alanine [cytosol] + H+ [cytosol] | several | - | cycA | -
L arganine reversible transport via proton symport | L-Arginine [extracellular space] + H+ [extracellular space] → L-Arginine [cytosol] + H+ [cytosol] | several | - | PD885_RS09795 or PD885_RS09800 | -
ARGtiDF | L-Arginine [extracellular space] ⇌ L-Arginine [cytosol] | several | - | PD885_RS19755 | -
Aspartate transport via proton symport (2 H) | L-Aspartate [extracellular space] + 2 H+ [extracellular space] → L-Aspartate [cytosol] + 2 H+ [cytosol] | several | - | PD885_RS16615 | -
Benzoate transport (diffusion) | Benzoate [extracellular space] ⇌ Benzoate [cytosol] | several | - | none (spontaneous) | -
CO2 transporter via diffusion | CO2 [extracellular space] ⇌ CO2 [cytosol] | several | - | none (spontaneous) | -
Deoxyadenosine transport in via proton symport | Deoxyadenosine [extracellular space] + H+ [extracellular space] → Deoxyadenosine [cytosol] + H+ [cytosol] | several | - | PD885_RS15140 | -
Deoxycytidine transport in via proton symport | Deoxycytidine [extracellular space] + H+ [extracellular space] → Deoxycytidine [cytosol] + H+ [cytosol] | several | - | PD885_RS15140 | -
Deoxyuridine transport in via proton symport | Deoxyuridine [extracellular space] + H+ [extracellular space] → Deoxyuridine [cytosol] + H+ [cytosol] | several | - | PD885_RS15140 | -
Ethanolamine transport via diffusion  extracellular | Ethanolamine [extracellular space] ⇌ Ethanolamine [cytosol] | several | - | - | -
L-fucose transport via proton symport | L-Fucose [extracellular space] + H+ [extracellular space] ⇌ L-Fucose [cytosol] + H+ [cytosol] | several | - | fucP | -
Fumarate transport via proton symport (2 H) | Fumarate [extracellular space] + 2 H+ [extracellular space] → Fumarate [cytosol] + 2 H+ [cytosol] | several | - | PD885_RS16615 | -
D-glucose transport in via proton symport | D-Glucose [extracellular space] + H+ [extracellular space] → D-Glucose [cytosol] + H+ [cytosol] | several | - | WP_002804414.1 | -
Glycerol transport via channel | Glycerol [cytosol] ⇌ Glycerol [extracellular space] | several | - | WP_002808175.1 | -
Glycine reversible transport via proton symport | Glycine [extracellular space] + H+ [extracellular space] ⇌ Glycine [cytosol] + H+ [cytosol] | several | - | cycA | -
H2O transport via diffusion | H2O [extracellular space] ⇌ H2O [cytosol] | several | - | none (spontaneous) | -
H2St | Hydrogen sulfide [extracellular space] ⇌ Hydrogen sulfide [cytosol] | several | - | none (spontaneous) | -
Lactose transport via proton symport | H+ [extracellular space] + Lactose [extracellular space] ⇌ H+ [cytosol] + Lactose [cytosol] | several | - | - | -
L lactate reversible transport via proton symport | H+ [extracellular space] + L-Lactate [extracellular space] ⇌ H+ [cytosol] + L-Lactate [cytosol] | several | - | PD885_RS03020 | -
LYStiDF | L-Lysine [extracellular space] ⇌ L-Lysine [cytosol] | several | - | PD885_RS19755 | -
Malate transport via proton symport (2 H) | 2 H+ [extracellular space] + L-Malate [extracellular space] → 2 H+ [cytosol] + L-Malate [cytosol] | several | - | PD885_RS16615 | -
Nicotinic acid transport | Nicotinate [extracellular space] → Nicotinate [cytosol] | several | - | - | -
Sodium proton antiporter  HNA is 11 | Sodium [cytosol] + H+ [extracellular space] → H+ [cytosol] + Sodium [extracellular space] | several | - | PD885_RS02480 or WP_002808291.1 or PD885_RS01405 or PD885_RS01400 or PD885_RS01395 or PD885_RS01390 or PD885_RS01385 | -
Ammonia reversible transport | Ammonium [extracellular space] ⇌ Ammonium [cytosol] | several | - | PD885_RS00905 (can also be spontaneous) | -
NMN permease | NMN [extracellular space] → NMN [cytosol] | several | - | pnuC | -
O2 transport  diffusion | O2 [extracellular space] ⇌ O2 [cytosol] | several | - | none (spontaneous) | -
Phosphate reversible transport via symport | H+ [extracellular space] + Phosphate [extracellular space] ⇌ H+ [cytosol] + Phosphate [cytosol] | several | - | PD885_RS09230 | -
Pyridoxine transport via diffusion | Pyridoxine [extracellular space] ⇌ Pyridoxine [cytosol] | several | - | - | -
Pyruvate transport in via proton symport | H+ [extracellular space] + Pyruvate [extracellular space] ⇌ H+ [cytosol] + Pyruvate [cytosol] | several | - | PD885_RS03020 | -
SO4t4 2 | 2 Sodium [extracellular space] + Sulfate [extracellular space] → 2 Sodium [cytosol] + Sulfate [cytosol] | several | - | PD885_RS14445 | -
Spermidine transport out via proton antiport | Spermidine [cytosol] + H+ [extracellular space] → H+ [cytosol] + Spermidine [extracellular space] | several | - | - | -
Succinate transport via proton symport (2 H) | 2 H+ [extracellular space] + Succinate [extracellular space] → 2 H+ [cytosol] + Succinate [cytosol] | several | - | PD885_RS16615 | -
Succinate transport via proton symport | H+ [extracellular space] + Succinate [extracellular space] ⇌ H+ [cytosol] + Succinate [cytosol] | several | - | - | -
Urea transport via facilitate diffusion | Urea [extracellular space] ⇌ Urea [cytosol] | several | - | - | -
Uridine transport in via proton symport | H+ [extracellular space] + Uridine [extracellular space] → H+ [cytosol] + Uridine [cytosol] | several | - | PD885_RS15140 | -
Xanthine reversible transport | Xanthine [extracellular space] ⇌ Xanthine [cytosol] | several | - | - | -
Ornithine transport via diffusion | Ornithine [extracellular space] ⇌ Ornithine [cytosol] | several | - | PD885_RS19755 | -
Putrescine/ornithine antiporter | Ornithine [cytosol] + Putrescine [extracellular space] ⇌ Putrescine [cytosol] + Ornithine [extracellular space] | several | - | PD885_RS13485 | -

Subsystem: Transport, extracellular